Pathway: Flagellar assembly - Mariluticola halotolerans
KEGG pathway mhar02040
Organism: Mariluticola halotolerans (Prokaryotes > Bacteria > Alphaproteobacteria > Mariluticola)
The steps and any description are KEGG's general ones. This genome's genes are matched to them by orthology.
Class: Cellular Processes > Cell motility

[Genes]
fliE (L1P08_05315): flagellar hook-basal body complex protein FliE [K02408]
fliF (L1P08_14215): flagellar M-ring protein FliF [K02409]
fliG (L1P08_14210): flagellar motor switch protein FliG [K02410]
L1P08_14205: hypothetical protein [K02411]
fliI (L1P08_14175): flagellar protein export ATPase FliI [K02412; EC 7.4.2.8]
fliJ (L1P08_14180): flagellar export protein FliJ [K02413]
L1P08_05360: flagellar basal body-associated FliL family protein [K02415]
fliM (L1P08_05355): flagellar motor switch protein FliM [K02416]
L1P08_04490: FliM/FliN family flagellar motor switch protein [K02417]
fliN (L1P08_14200): flagellar motor switch protein FliN [K02417]
fliP (L1P08_05335): flagellar type III secretion system pore protein FliP [K02419]
fliQ (L1P08_05310): flagellar biosynthesis protein FliQ [K02420]
fliR (L1P08_05305): flagellar type III secretion system protein FliR [K02421]
flhA (L1P08_14190): flagellar biosynthesis protein FlhA [K02400]
flhB (L1P08_05300): flagellar biosynthesis protein FlhB [K02401]
flgA (L1P08_05375): flagellar basal body P-ring formation chaperone FlgA [K02386]
flgB (L1P08_05325): flagellar basal body rod protein FlgB [K02387]
flgC (L1P08_05320): flagellar basal body rod protein FlgC [K02388]
L1P08_14225: flagellar hook assembly protein FlgD [K02389]
L1P08_05455: flagellar hook-basal body complex protein [K02390]
flgF (L1P08_05365): flagellar basal-body rod protein FlgF [K02391]
flgG (L1P08_05370): flagellar basal-body rod protein FlgG [K02392]
L1P08_05380: flagellar basal body L-ring protein FlgH [K02393]
L1P08_05410: flagellar basal body P-ring protein FlgI [K02394]
L1P08_05415: rod-binding protein [K02395]
flgK (L1P08_05450): flagellar hook-associated protein FlgK [K02396]
L1P08_05445: hypothetical protein [K02397]
motA (L1P08_00440): flagellar motor stator protein MotA [K02556]
L1P08_13350: MotA/TolQ/ExbB proton channel family protein [K02556]
L1P08_00445: OmpA family protein [K02557]
L1P08_13345: flagellar motor protein MotB [K02557]
L1P08_13870: peptidoglycan -binding protein [K02557]
rpoD (L1P08_00510): RNA polymerase sigma factor RpoD [K03086]
rpoN (L1P08_09825): RNA polymerase factor sigma-54 [K03092]
L1P08_14195: sigma-54 dependent transcriptional regulator [K10943]
